A KEGG organism pathway
Organism: Acinetobacter yuyunsongii (Prokaryotes > Bacteria > other Gammaproteobacteria > Acinetobacter)
Genes are placed on KEGG's reference pathway by orthology. The organism may not use every step.
Only part of this genome's gene assignments is listed here.

Genes
dnaK (ABLB98_14020): molecular chaperone DnaK [K04043]
groL (ABLB98_03955): chaperonin GroEL [K04077; EC 5.6.1.7]

The pathway described above: Integrated stress response (ISR) signaling pathway - Acinetobacter yuyunsongii
KEGG pathway ayu04156
Class: Cellular Processes > Cell growth and death
